KEGG_U3_SMALL_NUCLEOLAR_RNA-ASSOCIATED_PROTEIN_6
Populus trichocarpa, PlantGSEA

U3 small nucleolar RNA-associated protein 6

Genes (1):
- Potri.007G040000
